MapMan bin: RNA biosynthesis > RNA polymerase III-dependent transcription > TFIIIf transcription factor heterodimer > small subunit
Species: Digitaria exilis
Database: MapMan bin assignment (PLAZA 5.0)
Identifier: 15.4.6.1
Parent bin: RNA biosynthesis > RNA polymerase III-dependent transcription > TFIIIf transcription factor heterodimer

Genes assigned to this bin (4):
- Dexi6B01G0008480
- Dexi6A01G0009660
- Dexi6B01G0008490
- Dexi6A01G0009650
